Lipopolysaccharide biosynthesis in Galbibacter marinus

Class: Bacterial outer membrane biogenesis. Proteins placed by automatic annotation (unreviewed entries).

Member: 3-deoxy-8-phosphooctulonate synthase (EC 2.5.1.55). Genes: I215_08376 (K2Q353)
  D-arabinose 5-phosphate + phosphoenolpyruvate + H2O = 3-deoxy-alpha-D-manno-2-octulosonate-8-phosphate + phosphate [RHEA:14053]
